Mycolic acid biosynthesis - Piscinibacter gummiphilus
KEGG pathway rgu00074
Organism: Piscinibacter gummiphilus (Prokaryotes > Bacteria > Betaproteobacteria > Piscinibacter)
Projected from a reference pathway through KEGG orthologs, so not all of it need apply to this organism.
Class: Metabolism > Lipid metabolism

Mycolic acids are alpha-alkyl, beta-hydroxy long-chain fatty acids, which are essential components of the cell walls of mycobacteria and related bacteria such as Nocardia and Rhodococcus. The structures of mycolic acids are composed of a meromycolic chain and an alpha-branch. Functional groups and carbon chain lengths vary depending on the genus, species and strain levels of bacteria. Corynebacteria also synthesize mycolic acids, called corynomycolic acids, which are shorter and less modified than mycobacterial mycolic acids. In mycobacteria, the biosynthetic pathway starts with de novo synthesis and elongation of fatty acids by FAS I and FAS II, respectively. FAS II products undergo further elongation, desaturation and modification to produce meromycolic acids, while carboxylation of very-long-chain acyl-CoA further elongated by FAS I yields carboxyacyl-CoA (alpha-branch). Mycolic beta-ketoester formed by condensation of the activated meromycolic chain and the carboxylated acyl chain, upon reduction, leads to the mature mycolate, TMM (trehalose monomycolate). Mycolyltransferase (Ag85) then catalyzes the transfer of a mycolate from TMM to the cell wall arabinogalactan and to other TMMs to form mAGP and TDM (trehalose dimycolate), respectively.

Reactions
  Malonyl-CoA + Acyl-carrier protein => Malonyl-[acyl-carrier protein]. Malonyl-CoA + Acyl-carrier protein <=> CoA + Malonyl-[acyl-carrier protein] (R01626, EC 2.3.1.39). Catalysed by [acyl-carrier-protein] S-malonyltransferase: A4W93_17560, A4W93_23390.
  Apo-[acyl-carrier protein] => Acyl-carrier protein. CoA + Apo-[acyl-carrier protein] <=> Adenosine 3',5'-bisphosphate + Acyl-carrier protein (R01625, EC 2.7.8.7). Catalysed by holo-[acyl-carrier protein] synthase: A4W93_23310.

Other genes on the map
  A4W93_18410: acyl carrier protein [K02078]
  A4W93_23190: acyl carrier protein [K02078]
  A4W93_23380: acyl carrier protein [K02078]
  A4W93_25850: acyl carrier protein [K02078]
  A4W93_25855: acyl carrier protein [K02078]
